Carbon fixation in photosynthetic organisms - Babesia microti
KEGG pathway bmic00710
Organism: Babesia microti (Eukaryotes > Protists > Alveolates > Apicomplexans)
Projected from a reference pathway through KEGG orthologs, so not all of it need apply to this organism.
Class: Metabolism > Energy metabolism

C4-dicarboxylic acid cycle, phosphoenolpyruvate carboxykinase type (module M00170, partly present)
(1) Phosphoenolpyruvate => Oxaloacetate. Orthophosphate + Oxaloacetate <=> H2O + Phosphoenolpyruvate + CO2 (R00345, EC 4.1.1.31). Catalysed by phosphoenolpyruvate carboxylase: BMR1_01G02125.
(2) Oxaloacetate <=> L-Aspartate. L-Aspartate + 2-Oxoglutarate <=> Oxaloacetate + L-Glutamate (R00355, EC 2.6.1.1). Catalysed by aspartate aminotransferase, cytoplasmic: BmR1_04g07040.
(3) L-Aspartate <=> Oxaloacetate. Reaction R00355 (BmR1_04g07040), as in step 2 of module M00170.
(4) Oxaloacetate => Phosphoenolpyruvate. ATP + Oxaloacetate <=> ADP + Phosphoenolpyruvate + CO2 (R00341, EC 4.1.1.49). Catalysed by phosphoenolpyruvate carboxykinase (ATP): BMR1_02g04175.

Further reactions
  3-Phospho-D-glycerate => 3-Phospho-D-glyceroyl phosphate. ATP + 3-Phospho-D-glycerate <=> ADP + 3-Phospho-D-glyceroyl phosphate (R01512, EC 2.7.2.3). Catalysed by phosphoglycerate kinase: BMR1_03g00625.
  3-Phospho-D-glyceroyl phosphate => D-Glyceraldehyde 3-phosphate. D-Glyceraldehyde 3-phosphate + Orthophosphate + NAD+ <=> 3-Phospho-D-glyceroyl phosphate + NADH + H+ (R01061, EC 1.2.1.12). Catalysed by glyceraldehyde 3-phosphate dehydrogenase (phosphorylating): BMR1_01G00230, BMR1_01G00234.
  D-Glyceraldehyde 3-phosphate <=> Glycerone phosphate (R01015, EC 5.3.1.1). Catalysed by triosephosphate isomerase (TIM): BmR1_04g06140, BMR1_02g02945.
  D-Glyceraldehyde 3-phosphate + Glycerone phosphate => D-Fructose 1,6-bisphosphate. D-Fructose 1,6-bisphosphate <=> Glycerone phosphate + D-Glyceraldehyde 3-phosphate (R01068, EC 4.1.2.13). Catalysed by fructose-bisphosphate aldolase, class I: BMR1_03g01800, BMR1_02g00030.
  D-Erythrose 4-phosphate + Glycerone phosphate => Sedoheptulose 1,7-bisphosphate. Sedoheptulose 1,7-bisphosphate <=> Glycerone phosphate + D-Erythrose 4-phosphate (R01829, EC 4.1.2.13). Catalysed by fructose-bisphosphate aldolase, class I: BMR1_03g01800, BMR1_02g00030.
  D-Ribose 5-phosphate <=> D-Ribulose 5-phosphate (R01056, EC 5.3.1.6). Catalysed by ribose 5-phosphate isomerase A: BmR1_04g05695.
